# Protein homeostasis > ubiquitin-proteasome system > ubiquitin-fold protein deconjugation > ubiquitin deconjugation > UCH deubiquitinase activities > deubiquitinase (UCH3)

Organism: Physcomitrium patens
Source: MapMan bin assignment (PLAZA 5.0)

Genes assigned to this bin (1):
- LOC112279487 (ubiquitin carboxyl-terminal hydrolase 3)

Identifier: 19.2.3.1.3.2
Parent bin: Protein homeostasis > ubiquitin-proteasome system > ubiquitin-fold protein deconjugation > ubiquitin deconjugation > UCH deubiquitinase activities
